# RNA processing > mRNA silencing

Organism: Lotus japonicus
Source: MapMan bin assignment (MapMan store resource 543)

RNA processing > mRNA silencing > transacting siRNA pathway (12):
- lotjagi2g1v0418200_lc
- lotjagi1g1v0598000_lc
- lotjagi1g1v0384200
- lotjagi6g1v0190800
- lotjagi6g1v0269600
- lotjagi4g1v0283700
- lotjagi1g1v0598100
- lotjagi6g1v0269800_lc
- lotjagi1g1v0330500
- lotjagi2g1v0300100
- lotjagi1g1v0791500
- lotjagi2g1v0113900

RNA processing > mRNA silencing > miRNA pathway (51):
- lotjagi1g1v0144500
- lotjagi3g1v0389900
- lotjagi2g1v0449000
- lotjagi1g1v0547200_lc
- lotjagi3g1v0390000
- lotjagi4g1v0107700
- lotjagi3g1v0427800
- lotjagi3g1v0354300
- lotjagi1g1v0329100
- lotjagi2g1v0249800
- lotjagi2g1v0183100
- lotjagi5g1v0008300
- lotjagi1g1v0308400
- lotjagi1g1v0237500
- lotjagi1g1v0183300
- lotjagi3g1v0429800
- lotjagi1g1v0143100
- lotjagi1g1v0680300
- lotjagi1g1v0777300
- lotjagi4g1v0261700
- lotjagi6g1v0002100
- lotjagi5g1v0365400
- lotjagi2g1v0359400
- lotjagi4g1v0415000
- lotjagi3g1v0538500
- lotjagi1g1v0345300
- lotjagi1g1v0288000
- lotjagi1g1v0239100
- lotjagi6g1v0162900
- lotjagi5g1v0309200
- lotjagi1g1v0206000
- lotjagi3g1v0313400_lc
- lotjagi4g1v0005200
- lotjagi1g1v0529600
- lotjagi1g1v0791700
- lotjagi1g1v0777500
- lotjagi6g1v0311900
- lotjagi5g1v0228600
- lotjagi1g1v0106900
- lotjagi1g1v0146600
- lotjagi4g1v0026400
- lotjagi3g1v0101300
- lotjagi1g1v0547000
- lotjagi1g1v0788700
- lotjagi3g1v0163200
- lotjagi1g1v0167200
- lotjagi1g1v0798000
- lotjagi3g1v0393900
- lotjagi2g1v0269300
- lotjagi3g1v0307600
- lotjagi5g1v0350400

Identifier: 16.5
Parent bin: RNA processing
Child terms with annotated genes: RNA processing > mRNA silencing > transacting siRNA pathway (12); RNA processing > mRNA silencing > miRNA pathway (51)
